MapMan bin: Cellular respiration > tricarboxylic acid cycle > succinate dehydrogenase complex > components > membrane-anchor component SDH4
Species: Elaeis guineensis
Database: MapMan bin assignment (PLAZA 5.0)
Identifier: 2.3.6.1.4
Parent bin: Cellular respiration > tricarboxylic acid cycle > succinate dehydrogenase complex > components

Genes assigned to this bin (1):
- p5.00_sc00009_p0227
